Pathway: Human papillomavirus infection - Pan troglodytes (chimpanzee)
KEGG pathway ptr05165
Organism: Pan troglodytes (chimpanzee) (Eukaryotes > Animals > Mammals > Primates)
Projected from a reference pathway through KEGG orthologs, so not all of it need apply to this organism.
Class: Human Diseases > Infectious disease: viral

Human papillomavirus (HPV) is a non-enveloped, double-stranded DNA virus. HPV infect mucoal and cutaneous epithelium resulting in several types of pathologies, most notably, cervical cancer. All types of HPV share a common genomic structure and encode eight proteins: E1, E2, E4, E5, E6, and E7 (early) and L1 and L2 (late). It has been demonstrated that E1 and E2 are involved in viral transcription and replication. The functions of the E4 protein is not yet fully understood. E5, E6, and E7 act as oncoproteins. E5 inhibits the V-ATPase, prolonging EGFR signaling and thereby promoting cell proliferation. The expression of E6 and E7 not only inhibits the tumor suppressors p53 and Rb, but also alters additional signalling pathways. Among these pathways, PI3K/Akt signalling cascade plays a very important role in HPV-induced carcinogenesis. The L1 and L2 proteins form icosahedral capsids for progeny virion generation.

[Interactions and regulation (reference wiring, genes placed by orthology)]
  WNT1 group (WNT1, WNT2B, WNT2, WNT3A, WNT3, WNT4, WNT5A, WNT5B, WNT6, WNT7B, WNT7A, WNT8B, WNT8A, WNT9B, WNT9A, WNT10B, WNT10A, WNT11, WNT16) activates FZD7 group (FZD7, FZD1, FZD2, FZD3, FZD4, FZD8, FZD5, FZD6, FZD10, FZD9).
  FZD7 group activates DVL2/DVL1/DVL3.
  DVL2/DVL1/DVL3 inhibits GSK3B.
  The complex of GSK3B + AXIN1/AXIN2 + APC2/APC inhibits CTNNB1.
  The complex of PARD6A/PARD6B/PARD6G + PRKCI/PRKCZ + CDC42/745248 [CDC42] + PARD3 binds the complex of MAGI1 + PTEN/107976636 [PTEN].
  UBE3A inhibits the complex of CRB3 + PATJ + PALS1, the complex of MAGI1 + PTEN/107976636 [PTEN] and the complex of SCRIB + DLG1/DLG2/DLG3 + LLGL1/LLGL2.
  TLR3 activates TICAM1.
  TICAM1 activates TRAF3.
  TRAF3 activates the complex of IKBKE + TBK1.
  The complex of IKBKE + TBK1 activates IRF3.
  IRF3 induces expression of IFNB1.
  UBE3A activates CTNNB1.
  CTNNB1 binds TERT.
  TERT binds TCF7/TCF7L1/TCF7L2.
  EP300/CREBBP activates TP53.
  TADA3 activates TP53.
  VWF group (VWF, THBS1, THBS4, THBS3, THBS2, COMP, FN1, COL1A1, COL1A2, COL2A1, COL4A1, COL4A2, COL4A4, COL4A3, COL4A6, COL4A5, COL6A1, COL6A3, COL6A5, COL6A2, COL6A6, COL9A2, COL9A1, COL9A3, LAMA1, LAMA2, LAMA3, LAMA5, LAMA4, LAMB1, LAMB2, LAMB3, LAMB4, LAMC1, LAMC2, LAMC3, CHAD, RELN, SPP1, VTN, TNN, TNR, TNC, IBSP, 749971 [COL6A], 462578 [TN]) activates the complex of ITGA1 group (ITGA1, ITGA2, ITGA2B, ITGA3, ITGA4, ITGA5, ITGA6, ITGA7, ITGA8, ITGA9, ITGA10, ITGA11, ITGAV) + ITGB1 group (ITGB1, ITGB3, ITGB4, ITGB5, ITGB6, ITGB7, ITGB8) + PTK2.
  TNF activates TNFRSF1A.
  FASLG activates FAS.
  FAS activates FADD.
  FADD activates CASP8.
  CASP8 activates CASP3.
  TRADD activates FADD.
  PTK2 activates PXN.
  PTEN/107976636 [PTEN] inhibits Phosphatidylinositol-3,4,5-trisphosphate.
  Phosphatidylinositol-3,4,5-trisphosphate activates AKT3/AKT2/AKT1.
  AKT3/AKT2/AKT1 inhibits the complex of TSC1 + TSC2 and FOXO1.
  AKT3/AKT2/AKT1 inhibits BAD and GSK3B by phosphorylation.
  AKT3/AKT2/AKT1 activates IKBKG group (IKBKG, CHUK, IKBKB, 100610002 [IKBKG]) and MDM2 by phosphorylation.
  AKT3/AKT2/AKT1 indirectly activates VEGFA.
  The complex of TSC1 + TSC2 inhibits RHEB.
  RHEB activates MTOR.
  MTOR activates RPS6KB1/RPS6KB2 by phosphorylation.
  MTOR inhibits EIF4EBP1 by phosphorylation.
  IKBKG group indirectly activates NFKB1/RELA.
  GSK3B inhibits CCND1 by phosphorylation.
  FOXO1 induces expression of CDKN1B and CDKN1A.
  CDKN1A inhibits the complex of CDK2 + CCNE1/CCNE2.
  The complex of CDK2 + CCNE1/CCNE2 activates RB1/RBL1/RBL2.
  RB1/RBL1/RBL2 dissociates from E2F1.
  E2F1 induces expression of CCNA2/CCNA1 and CCNE1/CCNE2.
  CDKN1B inhibits the complex of CDK4/CDK6 + CCND1/CCND2/CCND3 and the complex of CDK2 + CCNE1/CCNE2.
  The complex of CDK4/CDK6 + CCND1/CCND2/CCND3 activates RB1/RBL1/RBL2.
  MDM2 inhibits TP53.
  UBE3A inhibits the complex of TSC1 + TSC2 by phosphorylation.
  PPP2CA group (PPP2CA, PPP2CB, PPP2R1B, PPP2R1A, PPP2R2C, PPP2R2B, PPP2R2A, PPP2R2D, PPP2R3C, PPP2R3A, PPP2R5B, PPP2R5E, PPP2R5C, PPP2R5A, PPP2R5D, 471633 [PPP2C], 100609914 [PPP2R3], 107972993 [PPP2R3], 112207609 [PPP2R3]) inhibits AKT3/AKT2/AKT1.
  UBE3A inhibits TP53.
  TP53 induces expression of CDKN1B and CDKN1A.
  PSMC1 activates RB1/RBL1/RBL2.
  PDGFRB activates PIK3CD group (PIK3CD, PIK3CA, PIK3CB, PIK3R2, PIK3R3, PIK3R1) and GRB2.
  PIK3CD group activates Phosphatidylinositol-3,4,5-trisphosphate.
  GRB2 activates SOS2/SOS1.
  SOS2/SOS1 activates HRAS/KRAS/NRAS.
  HRAS/KRAS/NRAS activates RAF1.
  RAF1 activates MAP2K1/MAP2K2/100611792 [MAP2K2] by phosphorylation.
  MAP2K1/MAP2K2/100611792 [MAP2K2] activates MAPK3/MAPK1 by phosphorylation.
  EGF activates EGFR.
  EGFR activates GRB2.
  EGFR induces expression of PTGS2.
  EGFR indirectly activates PIK3CD group.
  PTGS2 activates Prostaglandin E2.
  ATP6V1A group (ATP6V1A, ATP6V1B2, ATP6V1B1, ATP6V1C1, ATP6V1C2, ATP6V1D, ATP6V1E2, ATP6V1E1, ATP6V1F, ATP6V1G3, ATP6V1G1, ATP6V1G2, ATP6V1H, ATP6V0A2, ATP6V0A1, ATP6V0A4, TCIRG1, ATP6V0D2, ATP6V0D1, ATP6V0E2, ATP6V0E1, ATP6V0C, ATP6V0B, ATP6AP1, 134807567 [ATPeV1F]) inhibits EGFR.
  UBE3A inhibits NFX1.
  NFX1 represses expression of TERT.
  The complex of HDAC1/HDAC2/748850 [HDAC1_2] + CHD4 inhibits IRF1.
  IRF1 induces expression of IFNB1.
  Prostaglandin E2 activates PTGER4.
  PTGER4 activates GNAS/104003639 [GNAS].
  GNAS/104003639 [GNAS] indirectly activates 3',5'-Cyclic AMP.
  3',5'-Cyclic AMP activates PRKACA group (PRKACA, PRKY, PRKACB, PRKACG, PRKX).
  PRKACA group activates CREB1 group (CREB1, CREB3L1, CREB3L4, CREB3, CREB3L3, CREB3L2, CREB5).
  PRKACA group inhibits BAX by phosphorylation.
  CREB1 group induces expression of PTGER4.
  IFNA21 group (IFNA21, IFNA14, IFNA5, IFNA6, IFNA2, IFNA8, IFNB1, 473191 [IFNA], 473197 [IFNA], 741660 [IFNA], 741747 [IFNA], 741797 [IFNA], 741978 [IFNA], 742651 [IFNA], 744748 [IFNA]) activates the complex of IFNAR1 + IFNAR2.
  The complex of IFNAR1 + IFNAR2 activates STAT2.
  The complex of IFNAR1 + IFNAR2 binds JAK1 and TYK2.
  STAT2 binds STAT1.
  STAT1 binds STAT2.
  IRF9 binds the complex of STAT1 + STAT2.
  The complex of STAT1 + STAT2 induces expression of EIF2AK2, OASL, MX1/MX2 and ISG15.
  JAG1 activates NOTCH1 group (NOTCH1, NOTCH2, NOTCH3, NOTCH4).
  MFNG/LFNG/RFNG inhibits NOTCH1 group.
  The complex of NFX1 + PSEN1 indirectly induces expression of NOTCH1 group.
  The complex of NOTCH1 group + RBPJ/RBPJL + MAML3/MAML1/MAML2 induces expression of HES1 group (HES1, HES6, HES2, HES7, HES3, HES4, HES5) and HEY1/HEY2/HEYL.

[Genes]
  WNT2B (457103): protein Wnt-2b [K00182]
  WNT2 (463673): protein Wnt-2 precursor [K00182]
  WNT3A (100615247): protein Wnt-3a isoform X2 [K00312]
  WNT3 (107966366): proto-oncogene Wnt-3 [K00312]
  WNT4 (469212): protein Wnt-4 [K00408]
  WNT5A (460458): protein Wnt-5a isoform X1 [K00444]
  WNT5B (467191): protein Wnt-5b isoform X5 [K00444]
  WNT6 (742467): protein Wnt-6 isoform X1 [K00445]
  WNT7B (104003805): protein Wnt-7b isoform X1 [K00572]
  WNT7A (749914): protein Wnt-7a isoform X1 [K00572]
  WNT8B (466182): protein Wnt-8b isoform X2 [K00714]
  WNT8A (471645): protein Wnt-8a isoform X1 [K00714]
  104002294: LOW QUALITY PROTEIN: pyruvate kinase PKM-like [K00873; EC 2.7.1.40]
  PKM (748700): pyruvate kinase PKM isoform X4 [K00873; EC 2.7.1.40]
  PIK3CD (457922): phosphatidylinositol 4,5-bisphosphate 3-kinase catalytic subunit delta isoform isoform X1 [K00922; EC 2.7.1.153]
  PIK3CA (460858): phosphatidylinositol 4,5-bisphosphate 3-kinase catalytic subunit alpha isoform [K00922; EC 2.7.1.153]
  PIK3CB (471079): phosphatidylinositol 4,5-bisphosphate 3-kinase catalytic subunit beta isoform isoform X1 [K00922; EC 2.7.1.153]
  WNT9B (468296): protein Wnt-9b isoform X1 [K01064]
  WNT9A (469697): protein Wnt-9a isoform X2 [K01064]
  107976636: LOW QUALITY PROTEIN: phosphatidylinositol 3,4,5-trisphosphate 3-phosphatase and dual-specificity protein phosphatase PTEN-like [K01110; EC 3.1.3.16, 3.1.3.48, 3.1.3.67]
  PTEN (466142): phosphatidylinositol 3,4,5-trisphosphate 3-phosphatase and dual-specificity protein phosphatase PTEN isoform X1 [K01110; EC 3.1.3.16, 3.1.3.48, 3.1.3.67]
  WNT10B (451870): protein Wnt-10b [K01357]
  WNT10A (459952): protein Wnt-10a [K01357]
  WNT11 (451431): protein Wnt-11 [K01384]
  WNT16 (737375): protein Wnt-16 isoform X2 [K01558]
  APC2 (455551): adenomatous polyposis coli protein 2 isoform X1 [K02085]
  APC (461999): adenomatous polyposis coli protein isoform X10 [K02085]
  CDK4 (452025): cyclin-dependent kinase 4 [K02089; EC 2.7.11.22]
  CDK6 (746968): cyclin-dependent kinase 6 isoform X1 [K02091; EC 2.7.11.22]
  CTNNB1 (450183): catenin beta-1 isoform X1 [K02105]
  ATP6V1H (740229): V-type proton ATPase subunit H isoform X1 [K02144]
  ATP6V1A (460590): V-type proton ATPase catalytic subunit A [K02145; EC 7.1.2.2]
  ATP6V0D2 (472809): V-type proton ATPase subunit d 2 [K02146]
  ATP6V0D1 (741872): V-type proton ATPase subunit d 1 [K02146]
  ATP6V1B2 (464033): V-type proton ATPase subunit B, brain isoform [K02147]
  ATP6V1B1 (470401): V-type proton ATPase subunit B, kidney isoform [K02147]
  ATP6V1C1 (464326): V-type proton ATPase subunit C 1 [K02148]
  ATP6V1C2 (744772): V-type proton ATPase subunit C 2 isoform X1 [K02148]
  ATP6V1D (452979): V-type proton ATPase subunit D [K02149]
  ATP6V1E2 (100612241): V-type proton ATPase subunit E 2 [K02150]
  ATP6V1E1 (458633): V-type proton ATPase subunit E 1 isoform X1 [K02150]
  134807567: V-type H+-transporting ATPase subunit F [K02151]
  ATP6V1F (740972): V-type proton ATPase subunit F [K02151]
  ATP6V1G3 (469629): V-type proton ATPase subunit G 3 [K02152]
  ATP6V1G1 (473030): V-type proton ATPase subunit G 1 [K02152]
  ATP6V1G2 (744244): V-type proton ATPase subunit G 2 [K02152]
  ATP6V0E2 (463832): V-type proton ATPase subunit e 2 isoform X1 [K02153]
  ATP6V0E1 (740323): V-type proton ATPase subunit e 1 [K02153]
  ATP6V0A2 (452354): V-type proton ATPase 116 kDa subunit a isoform X1 [K02154]
  ATP6V0A1 (454685): V-type proton ATPase 116 kDa subunit a isoform X3 [K02154]
  ATP6V0A4 (463765): V-type proton ATPase 116 kDa subunit a [K02154]
  TCIRG1 (466895): V-type proton ATPase 116 kDa subunit a isoform X1 [K02154]
  ATP6V0C (453837): V-type proton ATPase 16 kDa proteolipid subunit [K02155]
  AXIN1 (453789): axin-1 isoform X1 [K02157]
  BAD (100615623): bcl2-associated agonist of cell death [K02158]
  BAX (747093): apoptosis regulator BAX isoform X1 [K02159]
  CASP3 (461669): caspase-3 [K02187; EC 3.4.22.56]
  CDK2 (467032): cyclin-dependent kinase 2 isoform X1 [K02206; EC 2.7.11.22]
  FZD2 (454731): frizzled-2 [K02235]
  FZD3 (472726): frizzled-3 [K02329]
  DVL2 (455236): segment polarity protein dishevelled homolog DVL-2 isoform X1 [K02353]
  DVL1 (457191): segment polarity protein dishevelled homolog DVL-1 [K02353]
  DVL3 (460882): segment polarity protein dishevelled homolog DVL-3 isoform X1 [K02353]
  FZD4 (466732): frizzled-4 isoform X1 [K02354]
  FADD (451389): FAS-associated death domain protein [K02373]
  FZD8 (466040): frizzled-8 [K02375]
  FZD5 (470627): frizzled-5 [K02375]
  FZD6 (464327): frizzled-6 [K02376]
  FZD7 (459881): frizzled-7 [K02432]
  FZD1 (463524): frizzled-1 [K02432]
  NFKB1 (461406): nuclear factor NF-kappa-B p105 subunit isoform X3 [K02580]
  NOTCH1 (464865): neurogenic locus notch homolog protein 1 isoform X3 [K02599]
  TCF7 (745839): LOW QUALITY PROTEIN: transcription factor 7 [K02620]
  PIK3R2 (455855): phosphatidylinositol 3-kinase regulatory subunit beta [K02649]
  PIK3R3 (456565): phosphatidylinositol 3-kinase regulatory subunit gamma isoform X2 [K02649]
  PIK3R1 (461836): phosphatidylinositol 3-kinase regulatory subunit alpha isoform X2 [K02649]
  HRAS (466302): GTPase HRas isoform X1 [K02833]
  FZD10 (467160): frizzled-10 [K02842]
  FZD9 (472405): frizzled-9 [K02842]
  PSMC1 (453097): 26S proteasome regulatory subunit 4 isoform X2 [K03062]
  GSK3B (100616510): glycogen synthase kinase-3 beta isoform X1 [K03083; EC 2.7.11.26]
  SOS2 (452897): son of sevenless homolog 2 isoform X1 [K03099]
  SOS1 (459171): son of sevenless homolog 1 isoform X2 [K03099]
  TBPL2 (452923): TATA box-binding protein-like protein 2 [K03120]
  TBPL1 (463010): TATA box-binding protein-like 1 [K03120]
  TBP (738472): TATA-box-binding protein [K03120]
  TNF (494186): tumor necrosis factor [K03156]
  TNFRSF1A (466934): tumor necrosis factor receptor superfamily member 1A [K03158]
  TRADD (454154): tumor necrosis factor receptor type 1-associated DEATH domain protein isoform X1 [K03171]
  TRAF3 (453178): TNF receptor-associated factor 3 isoform X1 [K03174]
  WNT1 (742674): proto-oncogene Wnt-1 [K03209]
  PPP2R1B (466778): serine/threonine-protein phosphatase 2A 65 kDa regulatory subunit A beta isoform [K03456]
  PPP2R1A (468983): serine/threonine-protein phosphatase 2A 65 kDa regulatory subunit A alpha isoform [K03456]
  ATP6V0B (100610064): V-type proton ATPase 21 kDa proteolipid subunit isoform X3 [K03661]
  ATP6AP1 (740281): V-type proton ATPase subunit S1 precursor [K03662]
  VWF (451773): von Willebrand factor [K03900]
  PARD3 (450398): partitioning defective 3 homolog isoform X23 [K04237]
  PTGER4 (450195): prostaglandin E2 receptor EP4 subtype [K04261]
  PRKACA (107966260): cAMP-dependent protein kinase catalytic subunit alpha isoform X1 [K04345; EC 2.7.11.11]
  PRKY (449495): protein kinase, X-linked [K04345; EC 2.7.11.11]
  PRKACA (455776): protein kinase, cAMP-dependent, catalytic, alpha [K04345; EC 2.7.11.11]
  PRKACB (469367): cAMP-dependent protein kinase catalytic subunit beta isoform X11 [K04345; EC 2.7.11.11]
  PRKACG (472944): cAMP-dependent protein kinase catalytic subunit gamma [K04345; EC 2.7.11.11]
  PRKX (751063): cAMP-dependent protein kinase catalytic subunit PRKX-like; K04345 protein kinase A [K04345; EC 2.7.11.11]
  PPP2R2C (461101): protein phosphatase 2, regulatory subunit B, gamma isoform X6 [K04354]
  PPP2R2B (462170): serine/threonine-protein phosphatase 2A 55 kDa regulatory subunit B beta isoform isoform X5 [K04354]
  PPP2R2A (464068): serine/threonine-protein phosphatase 2A 55 kDa regulatory subunit B alpha isoform isoform X1 [K04354]
  PPP2R2D (466265): serine/threonine-protein phosphatase 2A 55 kDa regulatory subunit B delta isoform isoform X5 [K04354]
  EGF (461435): pro-epidermal growth factor isoform X3 [K04357]
  EGFR (463415): epidermal growth factor receptor isoform X2 [K04361; EC 2.7.10.1]
  GRB2 (737245): growth factor receptor-bound protein 2 [K04364]
  RAF1 (460182): RAF proto-oncogene serine/threonine-protein kinase isoform X2 [K04366; EC 2.7.11.1]
  MAP2K1 (450188): dual specificity mitogen-activated protein kinase kinase 1 [K04368; EC 2.7.12.2]
  100611792: dual specificity mitogen-activated protein kinase kinase 2-like [K04369; EC 2.7.12.2]
  MAP2K2 (456390): dual specificity mitogen-activated protein kinase kinase 2 isoform X1 [K04369; EC 2.7.12.2]
  MAPK3 (454037): mitogen-activated protein kinase 3 isoform X1 [K04371; EC 2.7.11.24]
  MAPK1 (458680): mitogen-activated protein kinase 1 [K04371; EC 2.7.11.24]
  PPP2CA (100614247): serine/threonine-protein phosphatase 2A catalytic subunit alpha isoform [K04382; EC 3.1.3.16]
  PPP2CB (464100): serine/threonine-protein phosphatase 2A catalytic subunit beta isoform [K04382; EC 3.1.3.16]
  471633: serine/threonine-protein phosphatase 2A catalytic subunit alpha isoform [K04382; EC 3.1.3.16]
  AXIN2 (468301): axin-2 isoform X1 [K04385]
  FASLG (469584): tumor necrosis factor ligand superfamily member 6 [K04389]
  FAS (738331): tumor necrosis factor receptor superfamily member 6 isoform X1 [K04390]
  CDC42 (456609): cell division control protein 42 homolog [K04393]
  745248: cell division control protein 42 homolog; K04393 cell division control protein 42 [K04393]
  CASP8 (746477): caspase-8 isoform X1 [K04398; EC 3.4.22.61]
  TP53 (455214): cellular tumor antigen p53 isoform X2 [K04451]
  AKT3 (100609583): RAC-gamma serine/threonine-protein kinase [K04456; EC 2.7.11.1]
  AKT2 (456035): RAC-beta serine/threonine-protein kinase isoform X4 [K04456; EC 2.7.11.1]
  AKT1 (740898): RAC-alpha serine/threonine-protein kinase isoform X1 [K04456; EC 2.7.11.1]
  CHUK (450673): inhibitor of nuclear factor kappa-B kinase subunit alpha [K04467; EC 2.7.11.10]
  TCF7L1 (744526): transcription factor 7-like 1 isoform X2 [K04490]
  TCF7L2 (450743): transcription factor 7-like 2 isoform X1 [K04491]
  EP300 (458862): histone acetyltransferase p300 [K04498; EC 2.3.1.48]
  CREBBP (467891): CREB-binding protein isoform X4 [K04498; EC 2.3.1.48]
  CCND1 (747442): G1/S-specific cyclin-D1 [K04503]
  PSEN1 (739740): presenilin-1 isoform X1 [K04505; EC 3.4.23.-]
  104003639: neuroendocrine secretory protein 55 [K04632]
  GNAS (469986): guanine nucleotide-binding protein G(s) subunit alpha isoform X5 [K04632]
  THBS4 (450172): thrombospondin-4 [K04659]
  THBS3 (457359): thrombospondin-3 isoform X11 [K04659]
  THBS2 (463138): thrombospondin-2 [K04659]
  COMP (469068): cartilage oligomeric matrix protein precursor [K04659]
  RBL1 (735916): retinoblastoma-like protein 1 isoform X1 [K04681]
  RPS6KB1 (468426): ribosomal protein S6 kinase beta-1 isoform X1 [K04688; EC 2.7.11.1]
  RPS6KB2 (746903): ribosomal protein S6 kinase beta-2 [K04688; EC 2.7.11.1]
  IRF9 (744767): interferon regulatory factor 9 isoform X4 [K04693]
  ATM (451530): serine-protein kinase ATM isoform X1 [K04728; EC 2.7.11.1]
  RELA (466665): transcription factor p65 [K04735]
  PDGFRB (462188): platelet-derived growth factor receptor beta isoform X1 [K05089; EC 2.7.10.1]
  IFNAR1 (458516): interferon alpha/beta receptor 1 [K05130]
  IFNAR2 (473965): interferon alpha/beta receptor 2 isoform X4 [K05131]
  TLR3 (471374): toll-like receptor 3 precursor [K05401]
  TBK1 (452047): serine/threonine-protein kinase TBK1 [K05410; EC 2.7.11.10]
  IRF3 (747565): interferon regulatory factor 3 isoform X1 [K05411]
  IFNA21 (473185): interferon alpha-21 [K05414]
  473191: interferon alpha-17 [K05414]
  IFNA14 (473193): interferon alpha-14 [K05414]
  IFNA5 (473195): interferon alpha-5 [K05414]
  IFNA6 (473196): interferon alpha-6 [K05414]
  473197: interferon alpha-1/13 [K05414]
  IFNA2 (473198): interferon alpha-2 [K05414]
  IFNA8 (473199): interferon alpha-8 [K05414]
  741660: interferon alpha-4 [K05414]
  741747: interferon alpha-7 [K05414]
  741797: interferon alpha-4 [K05414]
  741978: interferon alpha-16 [K05414]
  742651: interferon alpha-1/13 [K05414]
  744748: interferon alpha-17 [K05414]
  IFNB1 (473183): interferon beta [K05415]
  VEGFA (736875): vascular endothelial growth factor A isoform X1 [K05448]
  MAGI1 (465215): membrane-associated guanylate kinase, WW and PDZ domain-containing protein 1 isoform X12 [K05631]
  LAMC1 (457570): laminin subunit gamma-1 [K05635]
  LAMB1 (463656): laminin subunit beta-1 [K05636]
  LAMA1 (455302): laminin subunit alpha-1 isoform X2 [K05637]
  LAMA2 (472122): laminin subunit alpha-2 isoform X5 [K05637]
  FN1 (459926): fibronectin isoform X18 [K05717]
  ITGB1 (450396): integrin beta-1 isoform X1 [K05719]
  PTK2 (464422): focal adhesion kinase 1 isoform X15 [K05725; EC 2.7.10.2]
  PXN (452303): paxillin isoform X11 [K05760]
  TICAM1 (468677): TIR domain-containing adapter molecule 1 [K05842]
  CREB1 (459901): cyclic AMP-responsive element-binding protein 1 isoform X1 [K05870]
  MFNG (458811): beta-1,3-N-acetylglucosaminyltransferase manic fringe [K05948; EC 2.4.1.222]
  LFNG (472272): beta-1,3-N-acetylglucosaminyltransferase lunatic fringe isoform X1 [K05948; EC 2.4.1.222]
  RFNG (747153): beta-1,3-N-acetylglucosaminyltransferase radical fringe isoform X1 [K05948; EC 2.4.1.222]
  JAG1 (748073): protein jagged-1 [K06052]
  RBPJ (461152): recombining binding protein suppressor of hairless isoform X1 [K06053]
  RBPJL (469952): recombining binding protein suppressor of hairless-like protein [K06053]
  HES1 (460942): transcription factor HES-1 [K06054]
  HES5 (107973860): transcription factor HES-5 isoform X1 [K06055]
  MAML3 (471311): mastermind-like protein 3 isoform X2 [K06061]
  MAML1 (471772): mastermind-like protein 1 [K06061]
  MAML2 (739180): mastermind-like protein 2 [K06061]
  HDAC1 (107966150): histone deacetylase 1 isoform X3 [K06067; EC 3.5.1.98]
  HDAC2 (462950): histone deacetylase 2 isoform X2 [K06067; EC 3.5.1.98]
  748850: histone deacetylase 1 isoform X1 [K06067; EC 3.5.1.98]
  PRKCI (450143): protein kinase C iota type isoform X2 [K06069; EC 2.7.11.13]
  CRB3 (100614722): crumbs 3 [K06090]
  PALS1 (452978): MAGUK p55 subfamily member 5 isoform X1 [K06091]
  PATJ (456900): inaD-like protein isoform X2 [K06092]
  PARD6A (454171): partitioning defective 6 homolog alpha isoform X1 [K06093]
  PARD6B (458334): partitioning defective 6 homolog beta [K06093]
  PARD6G (738518): partitioning defective 6 homolog gamma [K06093]
  LLGL1 (468183): lethal(2) giant larvae protein [K06094]
  LLGL2 (468330): lethal(2) giant larvae protein homolog 2 isoform X11 [K06094]
  COL1A1 (104001053): collagen alpha-1(I) chain isoform X1 [K06236]
  COL1A2 (455117): collagen alpha-2(I) chain [K06236]
  COL4A1 (452659): collagen alpha-1(IV) chain [K06237]
  COL4A2 (452661): collagen alpha-2(IV) chain isoform X2 [K06237]
  COL4A4 (459986): collagen alpha-4(IV) chain isoform X1 [K06237]
  COL4A3 (459988): collagen alpha-3(IV) chain isoform X3 [K06237]
  COL4A6 (465804): collagen alpha-6(IV) chain isoform X1 [K06237]
  COL4A5 (465805): collagen alpha-5(IV) chain isoform X1 [K06237]
  COL6A1 (450204): collagen alpha-1(VI) chain [K06238]
  COL6A3 (460045): collagen alpha-3(VI) chain isoform X3 [K06238]
  COL6A5 (470923): collagen alpha-5(VI) chain isoform X1 [K06238]
  COL6A2 (474056): collagen alpha-2(VI) chain isoform X1 [K06238]
  COL6A6 (742913): collagen alpha-6(VI) chain isoform X4 [K06238]
  749971: LOW QUALITY PROTEIN: collagen alpha-4(VI) chain-like [K06238]
  LAMA3 (455339): laminin subunit alpha-3 isoform X4 [K06240]
  LAMA5 (458387): laminin subunit alpha-5 isoform X1 [K06240]
  LAMA4 (462946): laminin subunit alpha-4 isoform X1 [K06241]
  LAMB2 (460365): laminin subunit beta-2 [K06243]
  LAMB3 (469668): laminin subunit beta-3 [K06244]
  LAMB4 (107966134): laminin subunit beta-4 [K06245]
  LAMB4 (463657): laminin subunit beta-4 [K06245]
  LAMC2 (457571): laminin subunit gamma-2 isoform X1 [K06246]
  LAMC3 (464805): laminin subunit gamma-3 isoform X1 [K06247]
  CHAD (747194): chondroadherin [K06248]
  RELN (463635): reelin isoform X2 [K06249; EC 3.4.21.-]
  SPP1 (461366): osteopontin isoform X1 [K06250]
  VTN (738261): vitronectin [K06251]
  462578: tenascin-X isoform X1 [K06252]
  TNN (469593): tenascin-N [K06252]
  TNR (469594): tenascin-R isoform X2 [K06252]
  TNC (742736): tenascin isoform X6 [K06252]
  IBSP (471249): bone sialoprotein 2 [K06253]
  ITGA2B (454730): integrin alpha-IIb isoform X1 [K06476]
  ITGA1 (461880): integrin alpha-1 [K06480]
  ITGA2 (471550): integrin alpha-2 isoform X3 [K06481]
  ITGA3 (455111): integrin alpha-3 isoform X1 [K06482]
  ITGA4 (470596): integrin alpha-4 isoform X1 [K06483]
  ITGA5 (451958): integrin alpha-5 isoform X1 [K06484]
  ITGA6 (459742): integrin alpha-6 isoform X6 [K06485]
  ITGAV (459807): integrin alpha-V isoform X2 [K06487]
  ITGB3 (468295): integrin beta-3 isoform X2 [K06493]
  ITGB4 (454887): integrin beta-4 isoform X1 [K06525]
  ITGA7 (451967): integrin alpha-7 isoform X4 [K06583]
  ITGA8 (450323): integrin alpha-8 isoform X2 [K06584]
  ITGA9 (470789): integrin alpha-9 [K06585]
  ITGA10 (457982): integrin alpha-10 isoform X2 [K06586]
  ITGA11 (453537): integrin alpha-11 [K06587]
  ITGB5 (460646): integrin beta-5 [K06588]
  ITGB6 (459683): integrin beta-6 isoform X1 [K06589]
  ITGB7 (451934): integrin beta-7 isoform X1 [K06590]
  ITGB8 (463282): integrin beta-8 isoform X1 [K06591]
  RB1 (452715): retinoblastoma-associated protein isoform X2 [K06618]
  CDKN1B (466947): cyclin-dependent kinase inhibitor 1B [K06624]
  CDKN1A (104001067): cyclin-dependent kinase inhibitor 1 isoform X2 [K06625]
  CCNE1 (455914): G1/S-specific cyclin-E1 isoform X2 [K06626]
  CCNE2 (464292): G1/S-specific cyclin-E2 [K06626]
  CCNA2 (461467): cyclin-A2 [K06627]
  CCNA1 (467260): cyclin-A1 isoform X1 [K06627]
  ATR (460745): serine/threonine-protein kinase ATR isoform X1 [K06640; EC 2.7.11.1]
  MDM2 (742141): E3 ubiquitin-protein ligase Mdm2 isoform X1 [K06643; EC 2.3.2.27]
  PATR-F (100169977): patr class I histocompatibility antigen, CH28 alpha chain precursor [K06751]
  100608458: LOW QUALITY PROTEIN: HLA class I histocompatibility antigen, A-30 alpha chain-like [K06751]
  PATR-A (450151): major histocompatibility complex, class I, A-like [K06751]
  PATR-B (450202): CHLA class I histocompatibility antigen, B-2 alpha chain isoform X1 [K06751]
  PATR-E (462540): patr class I histocompatibility antigen, alpha chain E precursor [K06751]
  PATR-AL (463178): major histocompatibility complex, class I, AL precursor [K06751]
  471948: LOW QUALITY PROTEIN: HLA class I histocompatibility antigen, A alpha chain [K06751]
  PATR-C (471962): patr class I histocompatibility antigen, C alpha chain isoform X4 [K06751]
  PATR-G (494187): class I histocompatibility antigen, alpha chain G precursor [K06751]
  749652: patr class I histocompatibility antigen, A-108 alpha chain-like [K06751]
  PATR-A (750725): patr class I histocompatibility antigen, A-126 alpha chain precursor [K06751]
  FOXO1 (467352): forkhead box protein O1 [K07201]
  MTOR (457945): serine/threonine-protein kinase mTOR isoform X1 [K07203; EC 2.7.11.1]
  EIF4EBP1 (464114): eukaryotic translation initiation factor 4E-binding protein 1 [K07205]
  TSC1 (464818): hamartin isoform X1 [K07206]
  TSC2 (468086): tuberin isoform X1 [K07207]
  RHEB (463880): GTP-binding protein Rheb isoform X2 [K07208]
  IKBKB (472749): inhibitor of nuclear factor kappa-B kinase subunit beta isoform X1 [K07209; EC 2.7.11.10]
  IKBKG (100609537): LOW QUALITY PROTEIN: NF-kappa-B essential modulator [K07210]
  100610002: NF-kappa-B essential modulator [K07210]
  IKBKE (742813): inhibitor of nuclear factor kappa-B kinase subunit epsilon isoform X1 [K07211; EC 2.7.11.10]
  KRAS (473387): GTPase KRas isoform X1 [K07827]
  NRAS (742713): GTPase NRas [K07828]
  COL9A2 (456791): collagen alpha-2(IX) chain isoform X1 [K08131]
  COL9A1 (462810): collagen alpha-1(IX) chain isoform X1 [K08131]
  COL9A3 (745218): collagen alpha-3(IX) chain isoform X2 [K08131]
  129137198: LOW QUALITY PROTEIN: casein kinase I-like [K08957; EC 2.7.11.1]
  CSNK1A1 (462182): casein kinase I isoform X4 [K08957; EC 2.7.11.1]
  CSNK1A1L (467264): casein kinase I [K08957; EC 2.7.11.1]
  CREB5 (463318): cyclic AMP-responsive element-binding protein 5 isoform X4 [K09047]
  CREB3L1 (451704): cyclic AMP-responsive element-binding protein 3-like protein 1 [K09048]
  CREB3L4 (457341): cyclic AMP-responsive element-binding protein 3-like protein 4 isoform X1 [K09048]
  CREB3 (465081): cyclic AMP-responsive element-binding protein 3 [K09048]
  CREB3L3 (468672): cyclic AMP-responsive element-binding protein 3-like protein 3 isoform X3 [K09048]
  CREB3L2 (738928): cyclic AMP-responsive element-binding protein 3-like protein 2 isoform X1 [K09048]
  HES6 (107973988): transcription cofactor HES-6 isoform X1 [K09087]
  HES2 (457895): transcription factor HES-2 [K09087]
  HES7 (746650): transcription factor HES-7 isoform X1 [K09087]
  HES3 (100609082): transcription factor HES-3 [K09088]
  HES4 (741139): transcription factor HES-4 isoform X1 [K09089]
  HEY1 (464248): hairy/enhancer-of-split related with YRPW motif protein 1 isoform X1 [K09091]
  HEY2 (472118): hairy/enhancer-of-split related with YRPW motif protein 2 isoform X3 [K09091]
  HEYL (746218): hairy/enhancer-of-split related with YRPW motif-like protein isoform X1 [K09091]
  IRF1 (107974852): interferon regulatory factor 1 isoform X1 [K09444]
  CCND2 (747123): G1/S-specific cyclin-D2 [K10151]
  CCND3 (462689): G1/S-specific cyclin-D3 isoform X1 [K10152]
  TUBG2 (100611990): tubulin gamma-2 chain [K10389]
  TUBG1 (454692): tubulin gamma-1 chain [K10389]
  472356: LOW QUALITY PROTEIN: tubulin gamma-1 chain-like [K10389]
  UBE3A (453269): ubiquitin-protein ligase E3A isoform X2 [K10587; EC 2.3.2.26]
  UBR4 (456576): E3 ubiquitin-protein ligase UBR4 isoform X1 [K10691; EC 2.3.2.27]
  TERT (101058547): telomerase reverse transcriptase [K11126; EC 2.7.7.49]
  JAK1 (743373): tyrosine-protein kinase JAK1 isoform X1 [K11217; EC 2.7.10.2]
  TYK2 (455703): non-receptor tyrosine-protein kinase TYK2 isoform X1 [K11219; EC 2.7.10.2]
  STAT1 (459834): signal transducer and activator of transcription 1-alpha/beta [K11220]
  STAT2 (451996): signal transducer and activator of transcription 2 isoform X3 [K11221]
  TADA3 (460154): transcriptional adapter 3 [K11315]
  100609914: LOW QUALITY PROTEIN: serine/threonine-protein phosphatase 2A regulatory subunit B'' subunit beta [K11583]
  107972993: LOW QUALITY PROTEIN: serine/threonine-protein phosphatase 2A regulatory subunit B'' subunit beta-like [K11583]
  112207609: serine/threonine-protein phosphatase 2A regulatory subunit B'' subunit beta-like isoform X1 [K11583]
  PPP2R3C (452859): serine/threonine-protein phosphatase 2A regulatory subunit B'' subunit gamma [K11583]
  PPP2R3A (460715): serine/threonine-protein phosphatase 2A regulatory subunit B'' subunit alpha isoform X3 [K11583]
  PPP2R5B (451305): serine/threonine-protein phosphatase 2A 56 kDa regulatory subunit beta isoform isoform X1 [K11584]
  PPP2R5E (452962): serine/threonine-protein phosphatase 2A 56 kDa regulatory subunit epsilon isoform [K11584]
  PPP2R5C (453170): serine/threonine-protein phosphatase 2A 56 kDa regulatory subunit gamma isoform [K11584]
  PPP2R5A (457716): serine/threonine-protein phosphatase 2A 56 kDa regulatory subunit alpha isoform [K11584]
  PPP2R5D (462705): serine/threonine-protein phosphatase 2A 56 kDa regulatory subunit delta isoform [K11584]
  CHD4 (451788): chromodomain-helicase-DNA-binding protein 4 isoform X1 [K11643; EC 5.6.2.-]
  PTGS2 (469616): prostaglandin G/H synthase 2 [K11987; EC 1.14.99.1]
  DLG2 (466728): disks large homolog 2 isoform X5 [K12075]
  DLG1 (460968): disks large homolog 1 isoform X25 [K12076]
  ISG15 (100609237): ubiquitin-like protein ISG15 [K12159]
  NFX1 (465042): transcriptional repressor NF-X1 isoform X8 [K12236]
  NHERF1 (454865): Na(+)/H(+) exchange regulatory cofactor NHE-RF1 [K13365]
  BCAP31 (738935): B-cell receptor-associated protein 31 isoform X1 [K14009]
  BAK1 (462616): bcl-2 homologous antagonist/killer [K14021]
  OASL (452317): 2'-5'-oligoadenylate synthase-like protein [K14608]
  MX1 (474121): interferon-induced GTP-binding protein Mx1 [K14754]
  MX2 (747851): interferon-induced GTP-binding protein Mx2 isoform X2 [K14754]
  SCRIB (107972065): protein scribble [K16175]
  EIF2AK2 (459155): interferon-induced, double-stranded RNA-activated protein kinase [K16195; EC 2.7.11.1]
  RBL2 (467978): retinoblastoma-like protein 2 isoform X1 [K16332]
  THBS1 (453319): thrombospondin-1 [K16857]
  E2F1 (107969994): transcription factor E2F1 [K17454]
  PRKCZ (743533): protein kinase C zeta type isoform X1 [K18952; EC 2.7.11.13]
  COL2A1 (451860): collagen alpha-1(II) chain isoform X3 [K19719]
  NOTCH2 (457173): neurogenic locus notch homolog protein 2 isoform X1 [K20994]
  NOTCH3 (455792): neurogenic locus notch homolog protein 3 isoform X1 [K20995]
  NOTCH4 (462587): neurogenic locus notch homolog protein 4 [K20996]
  DLG3 (100609853): disks large homolog 3 isoform X1 [K21098]
